Leukotriene B4 biosynthesis in Channa argus

Class: Lipid metabolism. Proteins placed by automatic annotation (unreviewed entries).

Member: leukotriene-A4 hydrolase (EC 3.3.2.6). Genes: EXN66_Car021083 (A0A6G1QS08)
  leukotriene A4 + H2O = leukotriene B4 [RHEA:22324]
